Glycolysis in Neisseria weaveri

Class: Carbohydrate degradation. Proteins placed by automatic annotation (unreviewed entries).

Sub-pathway: D-glyceraldehyde 3-phosphate and glycerone phosphate from D-glucose
Step 2 of 4: glucose-6-phosphate isomerase (EC 5.3.1.9). Genes: pgi2 (NCTC12742_01198, A0A3S4Z4H8)
  alpha-D-glucose 6-phosphate = beta-D-fructose 6-phosphate [RHEA:11816]
Step 4 of 4: fructose-bisphosphate aldolase (EC 4.1.2.13). Genes: fbaA (NCTC12742_01157, A0A3S4Z9C9)
  beta-D-fructose 1,6-bisphosphate = D-glyceraldehyde 3-phosphate + dihydroxyacetone phosphate [RHEA:14729]

Sub-pathway: D-glyceraldehyde 3-phosphate from glycerone phosphate
Step 1 of 1: triose-phosphate isomerase (EC 5.3.1.1). Genes: tpiA (NCTC12742_00870, A0A448VLX5)
  D-glyceraldehyde 3-phosphate = dihydroxyacetone phosphate [RHEA:18585]

Sub-pathway: pyruvate from D-glyceraldehyde 3-phosphate
Step 2 of 5: phosphoglycerate kinase (EC 2.7.2.3). Genes: pgk (NCTC12742_01156, A0A448VNA8)
  (2R)-3-phosphoglycerate + ATP = (2R)-3-phospho-glyceroyl phosphate + ADP [RHEA:14801]
Step 3 of 5: phosphoglycerate mutase (2,3-diphosphoglycerate-dependent) (EC 5.4.2.11); phosphoglycerate mutase (2,3-diphosphoglycerate-independent) (EC 5.4.2.12). Genes: gpmA_2 (NCTC12742_01154, A0A3S4Z4F9)
  (2R)-2-phosphoglycerate = (2R)-3-phosphoglycerate [RHEA:15901]
Step 4 of 5: phosphopyruvate hydratase (EC 4.2.1.11). Genes: eno (NCTC12742_00347, A0A448VJ21)
  (2R)-2-phosphoglycerate = phosphoenolpyruvate + H2O [RHEA:10164]
Step 5 of 5: pyruvate kinase (EC 2.7.1.40). Genes: pykA (NCTC12742_01013, A0A3S5B4L8)
  pyruvate + ATP = phosphoenolpyruvate + ADP + H(+) [RHEA:18157]
